Aminoacyl-tRNA biosynthesis in Rhinopithecus bieti
Subsystem of 61621 (GEMsforTrophicLevels), a genome-scale metabolic model of Rhinopithecus bieti. It holds 21 reactions and 21 genes.

1. HMR_5130, EC 6.1.1.1
   ATP + tRNA(tyr) + tyrosine -> AMP + L-tyrosyl-tRNA(tyr) + PPi  (cytosol)
   Genes: YARS1

2. HMR_5131, EC 6.1.1.7
   alanine + ATP + tRNA(ala) -> AMP + L-alanyl-tRNA(ala) + PPi  (cytosol)
   Genes: AARS1

3. HMR_5132, EC 6.1.1.19
   arginine + ATP + tRNA(arg) -> AMP + L-arginyl-tRNA(arg) + PPi  (cytosol)
   Genes: RARS1

4. HMR_5133, EC 6.1.1.22
   asparagine + ATP + tRNA(asn) -> AMP + L-asparaginyl-tRNA(asn) + PPi  (cytosol)
   Genes: NARS1

5. HMR_5134, EC 6.1.1.12
   aspartate + ATP + tRNA(asp) -> AMP + L-aspartyl-tRNA(asp) + PPi  (cytosol)
   Genes: DARS1

6. HMR_5135, EC 6.1.1.16
   ATP + cysteine + tRNA(cys) -> AMP + L-cysteinyl-tRNA(cys) + PPi  (cytosol)
   Genes: CARS1

7. HMR_5136, EC 6.1.1.18
   ATP + glutamine + tRNA(gln) -> AMP + L-glutaminyl-tRNA(gln) + PPi  (cytosol)
   Genes: QARS1

8. HMR_5137, EC 6.1.1.17
   ATP + glutamate + tRNA(glu) -> AMP + L-glutamyl-tRNA(glu) + PPi  (cytosol)
   Genes: EPRS1

9. HMR_5138, EC 6.1.1.14
   ATP + glycine + tRNA(gly) -> AMP + glycyl-tRNA(gly) + PPi  (cytosol)
   Genes: GARS1

10. HMR_5139, EC 6.1.1.21
   ATP + histidine + tRNA(his) -> AMP + L-histidyl-tRNA(his) + PPi  (cytosol)
   Genes: HARS1

11. HMR_5140, EC 6.1.1.5
   ATP + isoleucine + tRNA(ile) -> AMP + L-isoleucyl-tRNA(ile) + PPi  (cytosol)
   Genes: IARS1

12. HMR_5141, EC 6.1.1.4
   ATP + leucine + tRNA(leu) -> AMP + L-leucyl-tRNA(leu) + PPi  (cytosol)
   Genes: LARS1

13. HMR_5142, EC 6.1.1.6
   ATP + lysine + tRNA(lys) -> AMP + L-lysyl-tRNA(lys) + PPi  (cytosol)
   Genes: KARS1

14. HMR_5143, EC 6.1.1.10
   ATP + methionine + tRNA(met) -> AMP + L-methionyl-tRNA(met) + PPi  (cytosol)
   Genes: MARS1

15. HMR_5144, EC 2.1.2.9
   10-formyl-THF + L-methionyl-tRNA(met) -> N-formylmethionyl-tRNA + THF  (cytosol)
   Genes: MTFMT

16. HMR_5145, EC 6.1.1.20
   ATP + phenylalanine + tRNA(phe) -> AMP + L-phenylalanyl-tRNA(phe) + PPi  (cytosol)
   Genes: FARSA and FARSB

17. HMR_5146, EC 6.1.1.15
   ATP + proline + tRNA(pro) -> AMP + L-prolyl-tRNA(pro) + PPi  (cytosol)
   Genes: EPRS1

18. HMR_5147, EC 6.1.1.11
   ATP + serine + tRNA(ser) -> AMP + L-seryl-tRNA(ser) + PPi  (cytosol)
   Genes: ENSRBIG00000028254

19. HMR_5148, EC 6.1.1.3
   ATP + threonine + tRNA(thr) -> AMP + L-threonyl-tRNA(thr) + PPi  (cytosol)
   Genes: TARS1

20. HMR_5149, EC 6.1.1.2
   ATP + tRNA(trp) + tryptophan -> AMP + L-tryptophanyl-tRNA(trp) + PPi  (cytosol)
   Genes: WARS1

21. HMR_5150, EC 6.1.1.9
   ATP + tRNA(val) + valine -> AMP + L-valyl-tRNA(val) + PPi  (cytosol)
   Genes: VARS1

Genes: YARS1, AARS1, RARS1, NARS1, DARS1, CARS1, QARS1, EPRS1, GARS1, HARS1, IARS1, LARS1, KARS1, MARS1, MTFMT, FARSA, FARSB, ENSRBIG00000028254, TARS1, WARS1, VARS1